Butanoate metabolism in Pusillibacter faecalis

Class: Lipid metabolism. Proteins placed by automatic annotation (unreviewed entries).

Member. Genes: MM59RIKEN_31000 (A0A830QSD8)
  butanoate + acetyl-CoA = butanoyl-CoA + acetate [RHEA:30071]
